MapMan bin: Protein homeostasis > ubiquitin-proteasome system > 26S proteasome > 19S regulatory particle > non-ATPase components
Species: Cardamine hirsuta
Database: MapMan bin assignment (PLAZA 5.0)
Identifier: 19.2.5.2.2
Parent bin: Protein homeostasis > ubiquitin-proteasome system > 26S proteasome > 19S regulatory particle
Child terms with annotated genes: Protein homeostasis > ubiquitin-proteasome system > 26S proteasome > 19S regulatory particle > non-ATPase components > regulatory component RPN1 (2); Protein homeostasis > ubiquitin-proteasome system > 26S proteasome > 19S regulatory particle > non-ATPase components > regulatory component RPN11 (1); Protein homeostasis > ubiquitin-proteasome system > 26S proteasome > 19S regulatory particle > non-ATPase components > regulatory component RPN12 (1); Protein homeostasis > ubiquitin-proteasome system > 26S proteasome > 19S regulatory particle > non-ATPase components > regulatory component RPN13 (1); Protein homeostasis > ubiquitin-proteasome system > 26S proteasome > 19S regulatory particle > non-ATPase components > regulatory component RPN2 (3); Protein homeostasis > ubiquitin-proteasome system > 26S proteasome > 19S regulatory particle > non-ATPase components > regulatory component RPN3 (2); Protein homeostasis > ubiquitin-proteasome system > 26S proteasome > 19S regulatory particle > non-ATPase components > regulatory component RPN5 (2); Protein homeostasis > ubiquitin-proteasome system > 26S proteasome > 19S regulatory particle > non-ATPase components > regulatory component RPN6 (1); Protein homeostasis > ubiquitin-proteasome system > 26S proteasome > 19S regulatory particle > non-ATPase components > regulatory component RPN7 (2); Protein homeostasis > ubiquitin-proteasome system > 26S proteasome > 19S regulatory particle > non-ATPase components > regulatory component RPN8 (2); Protein homeostasis > ubiquitin-proteasome system > 26S proteasome > 19S regulatory particle > non-ATPase components > regulatory component RPN9 (2); Protein homeostasis > ubiquitin-proteasome system > 26S proteasome > 19S regulatory particle > non-ATPase components > regulatory component RPN10 (1)

Protein homeostasis > ubiquitin-proteasome system > 26S proteasome > 19S regulatory particle > non-ATPase components > regulatory component RPN1 (2):
- CARHR236240
- CARHR111150

Protein homeostasis > ubiquitin-proteasome system > 26S proteasome > 19S regulatory particle > non-ATPase components > regulatory component RPN11 (1):
CARHR190000

Protein homeostasis > ubiquitin-proteasome system > 26S proteasome > 19S regulatory particle > non-ATPase components > regulatory component RPN12 (1):
CARHR046430

Protein homeostasis > ubiquitin-proteasome system > 26S proteasome > 19S regulatory particle > non-ATPase components > regulatory component RPN13 (1):
CARHR118490

Protein homeostasis > ubiquitin-proteasome system > 26S proteasome > 19S regulatory particle > non-ATPase components > regulatory component RPN2 (3):
- CARHR004200
- CARHR004210
- CARHR126620

Protein homeostasis > ubiquitin-proteasome system > 26S proteasome > 19S regulatory particle > non-ATPase components > regulatory component RPN3 (2):
- CARHR020700
- CARHR069530

Protein homeostasis > ubiquitin-proteasome system > 26S proteasome > 19S regulatory particle > non-ATPase components > regulatory component RPN5 (2):
- CARHR203440
- CARHR278750

Protein homeostasis > ubiquitin-proteasome system > 26S proteasome > 19S regulatory particle > non-ATPase components > regulatory component RPN6 (1):
- CARHR028460

Protein homeostasis > ubiquitin-proteasome system > 26S proteasome > 19S regulatory particle > non-ATPase components > regulatory component RPN7 (2):
CARHR232220 CARHR238350

Protein homeostasis > ubiquitin-proteasome system > 26S proteasome > 19S regulatory particle > non-ATPase components > regulatory component RPN8 (2):
CARHR085830 CARHR207480

Protein homeostasis > ubiquitin-proteasome system > 26S proteasome > 19S regulatory particle > non-ATPase components > regulatory component RPN9 (2):
- CARHR176400
- CARHR225910

Protein homeostasis > ubiquitin-proteasome system > 26S proteasome > 19S regulatory particle > non-ATPase components > regulatory component RPN10 (1):
- CARHR294350
